Organism: Minwuia IMCC3009, genome GCF_029909415.1 (Alphaproteobacteria); 5 of 5 orthologous groups of one pathway present.

- GcvP1, Glycine cleavage system protein P (pyridoxal-binding), N-terminal domain (COG0403; EC 1.4.4.2): QGV55_RS04455 (WP_281018054.1, 448 aa)
  N(6)-[(R)-lipoyl]-L-lysyl-[glycine-cleavage complex H protein] + glycine + H(+) = N(6)-[(R)-S(8)-aminomethyldihydrolipoyl]-L-lysyl-[glycine-cleavage complex H protein] + CO2
- GcvP2, Glycine cleavage system protein P (pyridoxal-binding), C-terminal domain (COG1003; EC 1.4.4.2): QGV55_RS04460 (WP_281018053.1, 503 aa)
  N(6)-[(R)-lipoyl]-L-lysyl-[glycine-cleavage complex H protein] + glycine + H(+) = N(6)-[(R)-S(8)-aminomethyldihydrolipoyl]-L-lysyl-[glycine-cleavage complex H protein] + CO2
- GcvT, Glycine cleavage system protein T (aminomethyltransferase) (COG0404; EC 2.1.2.10): QGV55_RS00185 (WP_281018905.1, 372 aa), QGV55_RS00625 (WP_281018818.1, 816 aa), QGV55_RS03715 (WP_281018203.1, 1012 aa), QGV55_RS04445 (WP_281018056.1, 371 aa), QGV55_RS07465 (WP_281019879.1, 997 aa), QGV55_RS16485 (WP_281019543.1, 810 aa), QGV55_RS18305 (WP_281019198.1, 810 aa)
  N(6)-[(R)-S(8)-aminomethyldihydrolipoyl]-L-lysyl-[protein] + (6S)-5,6,7,8-tetrahydrofolate = N(6)-[(R)-dihydrolipoyl]-L-lysyl-[protein] + (6R)-5,10-methylene-5,6,7,8-tetrahydrofolate + NH4(+)
- GcvH, Glycine cleavage system protein H (lipoate-binding) (COG0509): QGV55_RS04450 (WP_281018055.1, 125 aa)
- Lpd, Dihydrolipoyl dehydrogenase (COG1249; EC 1.8.1.4): QGV55_RS03785 (WP_281018189.1, 470 aa), QGV55_RS06505 (WP_281017661.1, 466 aa), QGV55_RS09235 (WP_281017107.1, 450 aa), QGV55_RS14715 (WP_281016028.1, 468 aa), QGV55_RS16225 (WP_281019604.1, 477 aa)
  N(6)-[(R)-dihydrolipoyl]-L-lysyl-[protein] + NAD(+) = N(6)-[(R)-lipoyl]-L-lysyl-[protein] + NADH + H(+)

Pathway or system: Glycine cleavage.
